Receptor: LSR
Organism: Sus scrofa

Ligands in cell-cell communication lists:
- APOE (Apolipoprotein E): listed by ConnectomeDB2025; inferred from the human pair; PMID 29178324, 7509190